Peptidoglycan biosynthesis in Paraplanobispora takensis

Class: Cell wall biogenesis. Proteins placed by automatic annotation (unreviewed entries).

Member: D-alanine--D-alanine ligase (EC 6.3.2.4). Genes: ddl_1 (Pta02_26870, A0A8J3T444), ddlA (Pta02_00210, A0A8J3WRD9), ddl_2 (Pta02_34850, A0A8J3WW26)
  2 D-alanine + ATP = D-alanyl-D-alanine + ADP + phosphate + H(+) [RHEA:11224]
Member: UDP-N-acetylmuramate dehydrogenase (EC 1.3.1.98). Genes: murB (Pta02_50750, A0A8J3WXP5)
  UDP-N-acetyl-alpha-D-muramate + NADP(+) = UDP-N-acetyl-3-O-(1-carboxyvinyl)-alpha-D-glucosamine + NADPH + H(+) [RHEA:12248]
Member: glutamate racemase (EC 5.1.1.3). Genes: murI (Pta02_32240, A0A8J3SYN2)
  L-glutamate = D-glutamate [RHEA:12813]
Member: UDP-N-acetylmuramoyl-L-alanine--D-glutamate ligase (EC 6.3.2.9). Genes: murD (Pta02_44390, A0A8J3T0Z9)
  UDP-N-acetyl-alpha-D-muramoyl-L-alanine + D-glutamate + ATP = UDP-N-acetyl-alpha-D-muramoyl-L-alanyl-D-glutamate + ADP + phosphate + H(+) [RHEA:16429]
Member: UDP-N-acetylglucosamine 1-carboxyvinyltransferase (EC 2.5.1.7). Genes: murAA (Pta02_36610, A0A8J3SZP5), murA (Pta02_44690, A0A8J3T117)
  phosphoenolpyruvate + UDP-N-acetyl-alpha-D-glucosamine = UDP-N-acetyl-3-O-(1-carboxyvinyl)-alpha-D-glucosamine + phosphate [RHEA:18681]
Member: UDP-N-acetylmuramate--L-alanine ligase (EC 6.3.2.8). Genes: murC (Pta02_44420, A0A8J3T7N2)
  UDP-N-acetyl-alpha-D-muramate + L-alanine + ATP = UDP-N-acetyl-alpha-D-muramoyl-L-alanine + ADP + phosphate + H(+) [RHEA:23372]
Member: UDP-N-acetylmuramoyl-L-alanyl-D-glutamate--2,6-diaminopimelate ligase (EC 6.3.2.13). Genes: murE (Pta02_44360, A0A8J3SYD1)
  UDP-N-acetyl-alpha-D-muramoyl-L-alanyl-D-glutamate + meso-2,6-diaminopimelate + ATP = UDP-N-acetyl-alpha-D-muramoyl-L-alanyl-gamma-D-glutamyl-meso-2,6-diaminopimelate + ADP + phosphate + H(+) [RHEA:23676]
Member: peptidoglycan glycosyltransferase (EC 2.4.99.28). Genes: rodA (Pta02_72140, A0A8J3T6B3)
  [GlcNAc-(1->4)-Mur2Ac(oyl-L-Ala-gamma-D-Glu-L-Lys-D-Ala-D-Ala)](n)-di-trans,octa-cis-undecaprenyl diphosphate + beta-D-GlcNAc-(1->4)-Mur2Ac(oyl-L-Ala-gamma-D-Glu-L-Lys-D-Ala-D-Ala)-di-trans,octa-cis-undecaprenyl diphosphate = [GlcNAc-(1->4)-Mur2Ac(oyl-L-Ala-gamma-D-Glu-L-Lys-D-Ala-D-Ala)](n+1)-di-trans,octa-cis-undecaprenyl diphosphate + di-trans,octa-cis-undecaprenyl diphosphate + H(+) [RHEA:23708]
Member: UDP-N-acetylmuramoyl-tripeptide--D-alanyl-D-alanine ligase (EC 6.3.2.10). Genes: murF (Pta02_44370, A0A8J3SXH4)
  D-alanyl-D-alanine + UDP-N-acetyl-alpha-D-muramoyl-L-alanyl-gamma-D-glutamyl-meso-2,6-diaminopimelate + ATP = UDP-N-acetyl-alpha-D-muramoyl-L-alanyl-gamma-D-glutamyl-meso-2,6-diaminopimeloyl-D-alanyl-D-alanine + ADP + phosphate + H(+) [RHEA:28374]
Member: phospho-N-acetylmuramoyl-pentapeptide-transferase (EC 2.7.8.13). Genes: mraY (Pta02_44380, A0A8J3T1T5)
  UDP-N-acetyl-alpha-D-muramoyl-L-alanyl-gamma-D-glutamyl-meso-2,6-diaminopimeloyl-D-alanyl-D-alanine + di-trans,octa-cis-undecaprenyl phosphate = di-trans,octa-cis-undecaprenyl diphospho-N-acetyl-alpha-D-muramoyl-L-alanyl-D-glutamyl-meso-2,6-diaminopimeloyl-D-alanyl-D-alanine + UMP [RHEA:28386]
Member: undecaprenyldiphospho-muramoylpentapeptide beta-N-acetylglucosaminyltransferase (EC 2.4.1.227). Genes: murG (Pta02_44410, A0A8J3T1A5)
  di-trans,octa-cis-undecaprenyl diphospho-N-acetyl-alpha-D-muramoyl-L-alanyl-D-glutamyl-meso-2,6-diaminopimeloyl-D-alanyl-D-alanine + UDP-N-acetyl-alpha-D-glucosamine = di-trans,octa-cis-undecaprenyl diphospho-[N-acetyl-alpha-D-glucosaminyl-(1->4)]-N-acetyl-alpha-D-muramoyl-L-alanyl-D-glutamyl-meso-2,6-diaminopimeloyl-D-alanyl-D-alanine + UDP + H(+) [RHEA:31227]
Member: lipid II isoglutaminyl synthase (glutamine-hydrolyzing) (EC 6.3.5.13); glutaminase (EC 3.5.1.2). Genes: gatD (Pta02_49840, A0A8J3T084)
  beta-D-GlcNAc-(1->4)-Mur2Ac(oyl-L-Ala-gamma-D-Glu-L-Lys-D-Ala-D-Ala)-di-trans,octa-cis-undecaprenyl diphosphate + L-glutamine + ATP + H2O = beta-D-GlcNAc-(1->4)-Mur2Ac(oyl-L-Ala-D-isoglutaminyl-L-Lys-D-Ala-D-Ala)-di-trans,octa-cis-undecaprenyl diphosphate + L-glutamate + ADP + phosphate + H(+) [RHEA:57928]
  L-glutamine + H2O = L-glutamate + NH4(+) [RHEA:15889]
Member: lipid II isoglutaminyl synthase (glutamine-hydrolyzing) (EC 6.3.5.13). Genes: murT (Pta02_49850, A0A8J3WXL3)
  beta-D-GlcNAc-(1->4)-Mur2Ac(oyl-L-Ala-gamma-D-Glu-L-Lys-D-Ala-D-Ala)-di-trans,octa-cis-undecaprenyl diphosphate + L-glutamine + ATP + H2O = beta-D-GlcNAc-(1->4)-Mur2Ac(oyl-L-Ala-D-isoglutaminyl-L-Lys-D-Ala-D-Ala)-di-trans,octa-cis-undecaprenyl diphosphate + L-glutamate + ADP + phosphate + H(+) [RHEA:57928]
  beta-D-GlcNAc-(1->4)-Mur2Ac(oyl-L-Ala-gamma-D-O-P-Glu-L-Lys-D-Ala-D-Ala)-di-trans,octa-cis-undecaprenyl diphosphate + NH4(+) = beta-D-GlcNAc-(1->4)-Mur2Ac(oyl-L-Ala-D-isoglutaminyl-L-Lys-D-Ala-D-Ala)-di-trans,octa-cis-undecaprenyl diphosphate + phosphate + H(+) [RHEA:57932]
  beta-D-GlcNAc-(1->4)-Mur2Ac(oyl-L-Ala-gamma-D-Glu-L-Lys-D-Ala-D-Ala)-di-trans,octa-cis-undecaprenyl diphosphate + ATP = beta-D-GlcNAc-(1->4)-Mur2Ac(oyl-L-Ala-gamma-D-O-P-Glu-L-Lys-D-Ala-D-Ala)-di-trans,octa-cis-undecaprenyl diphosphate + ADP [RHEA:59488]
Other members. Genes: murJ (Pta02_00300, A0A8J3SP62), Pta02_39410 (A0A8J3SXB6), Pta02_48630 (A0A8J3T0V7), Pta02_69600 (A0A8J3T2M5), Pta02_68780 (A0A8J3WX49)
